Protein homeostasis > ubiquitin-proteasome system > ubiquitin-fold protein conjugation > Cullin-based ubiquitylation complexes > CUL4-DDB1 E3 ubiquitin ligase complexes > substrate adaptor activities > substrate adaptor (ABD1)
Acer truncatum, MapMan bin assignment (PLAZA 5.0)

Identifier: 19.2.2.8.3.4.2
Parent bin: Protein homeostasis > ubiquitin-proteasome system > ubiquitin-fold protein conjugation > Cullin-based ubiquitylation complexes > CUL4-DDB1 E3 ubiquitin ligase complexes > substrate adaptor activities

Genes assigned to this bin (2):
- Atru.chr3.3721
- Atru.chr3.3726
